Organism: Musa balbisiana
Source: MbalbisianaCyc enzyme list, placed on PMN pathways by enzyme name (computationally predicted pathway/genome database)

Reaction steps:
1. an electron-transfer quinone + L-proline [in] => an electron-transfer quinol + H+ [in] + (S)-1-pyrroline-5-carboxylate [in] (EC 1.5.5.2; location: inner membrane (sensu Gram-negative Bacteria))
   enzyme: proline dehydrogenase, encoded by ITC1587_BCHR5_G13945, ITC1587_BCHR11_G33930, ITC1587_BCHR11_G33931
2. H+ + H2O + (S)-1-pyrroline-5-carboxylate <=> L-glutamate 5-semialdehyde (spontaneous)
3. L-glutamate 5-semialdehyde + H2O + NAD+ => L-glutamate + NADH + 2 H+ (EC 1.2.1.88)
   enzyme: 1-pyrroline-5-carboxylate dehydrogenase, encoded by ITC1587_BCHRUN_RANDOM_G36387

Genes (4): ITC1587_BCHR5_G13945, ITC1587_BCHR11_G33930, ITC1587_BCHR11_G33931, ITC1587_BCHRUN_RANDOM_G36387

The pathway described above is: L-proline degradation

Identifier: PROUT-PWY
Synonyms: L-proline utilization
Pathway class: L-proline Degradation
Evidence in the reference record: experimental

Summary (from the reference record of this pathway):
Like in other organisms, proline degradation in plants is catalyzed by sequential actions of two enzymes, proline dehydrogenase 1 and 1-pyrroline-5-carboxylate dehydrogenase. The cofactor of the former is unknown, whereas 1-pyrroline-5-carboxylate dehydrogenase uses both NAD+ and NADP+ as a cofactor, with a preference for NAD+. Both enzymes are localized in the mitochondria [PMID 12223682].
